Organism: Anthoceros agrestis
Source: MapMan bin assignment (PLAZA 5.0)

Subgroup 1 (2):
AagrBONN_evm.TU.Sc2ySwM_362.1619, AagrBONN_evm.TU.Sc2ySwM_344.240

E2 (1):
AagrBONN_evm.TU.Sc2ySwM_369.477

E3 (1):
AagrBONN_evm.TU.Sc2ySwM_228.2492

MapMan bin: Protein homeostasis > ubiquitin-proteasome system > ubiquitin-fold protein conjugation > UFM conjugation
Identifier: 19.2.2.6
Parent bin: Protein homeostasis > ubiquitin-proteasome system > ubiquitin-fold protein conjugation
Child terms with annotated genes: Protein homeostasis > ubiquitin-proteasome system > ubiquitin-fold protein conjugation > UFM conjugation > ubiquitin-fold protein (UFM) (2); Protein homeostasis > ubiquitin-proteasome system > ubiquitin-fold protein conjugation > UFM conjugation > UFM-conjugation E2 protein (1); Protein homeostasis > ubiquitin-proteasome system > ubiquitin-fold protein conjugation > UFM conjugation > UFM-ligase E3 protein (1)
